One subsystem of EMBL GEMs Deinococcus swuensis DY59, a genome-scale metabolic model of Deinococcus swuensis DY59: 120 reactions and 48 genes.
The model file names no subsystems; reactions are grouped by the subsystem or pathway that their identifiers have in BiGG, VMH, KEGG or MetaCyc, so a group may be only a fragment of its pathway.

reaction | equation | compartment | EC | gene rule | PMID
3-oxoacyl-[acyl-carrier-protein] reductase (n-C4:0) | Acetoacetyl-ACP + H+ + NADPH ⇌ (3R)-3-Hydroxyacyl-[acyl-carrier protein] + NADP+ | cytosol | 1.1.1.100 | WP_039682995.1 or WP_039683761.1 or WP_039685231.1 or WP_039685443.1 or WP_039686047.1 | -
3-hydroxyacyl-[acyl-carrier-protein] dehydratase (n-C4:0) | (3R)-3-Hydroxyacyl-[acyl-carrier protein] → But-2-enoyl-[acyl-carrier protein] + H2O | cytosol | 4.2.1.58 | WP_039685472.1 | -
Enoyl-[acyl-carrier-protein] reductase (NADH) (n-C4:0) | But-2-enoyl-[acyl-carrier protein] + H+ + NADH → Butyryl-ACP (n-C4:0ACP) + NAD+ | cytosol | 2.3.1.- | WP_039684876.1 | -
3-oxoacyl-[acyl-carrier-protein] synthase (n-C6:0) | Butyryl-ACP (n-C4:0ACP) + H+ + Malonyl-[acyl-carrier protein] → 3-Oxohexanoyl-[acyl-carrier protein] + Acyl carrier protein + CO2 | cytosol | 2.3.1.86 | WP_039684283.1 or WP_039685436.1 or WP_039685447.1 | -
3-oxoacyl-[acyl-carrier-protein] reductase (n-C6:0) | 3-Oxohexanoyl-[acyl-carrier protein] + H+ + NADPH ⇌ (R)-3-Hydroxyhexanoyl-[acyl-carrier protein] + NADP+ | cytosol | 2.3.1.86 | WP_039682995.1 or WP_039683761.1 or WP_039685231.1 or WP_039685443.1 or WP_039686047.1 | -
3-hydroxyacyl-[acyl-carrier-protein] dehydratase (n-C6:0) | (R)-3-Hydroxyhexanoyl-[acyl-carrier protein] → H2O + Trans-Hex-2-enoyl-[acyl-carrier protein] | cytosol | 4.2.1.59 | WP_039685472.1 | -
Enoyl-[acyl-carrier-protein] reductase (NADH) (n-C6:0) | H+ + NADH + Trans-Hex-2-enoyl-[acyl-carrier protein] → Hexanoyl-ACP (n-C6:0ACP) + NAD+ | cytosol | 2.3.1.- | WP_039684876.1 | -
3-oxoacyl-[acyl-carrier-protein] synthase (n-C8:0) | H+ + Hexanoyl-ACP (n-C6:0ACP) + Malonyl-[acyl-carrier protein] → 3-Oxooctanoyl-[acyl-carrier protein] + Acyl carrier protein + CO2 | cytosol | 2.3.1.86 | WP_039684283.1 or WP_039685436.1 or WP_039685447.1 | -
3-oxoacyl-[acyl-carrier-protein] reductase (n-C8:0) | 3-Oxooctanoyl-[acyl-carrier protein] + H+ + NADPH ⇌ (R)-3-Hydroxyoctanoyl-[acyl-carrier protein] + NADP+ | cytosol | 2.3.1.86 | WP_039682995.1 or WP_039683761.1 or WP_039685231.1 or WP_039685443.1 or WP_039686047.1 | -
3-hydroxyacyl-[acyl-carrier-protein] dehydratase (n-C8:0) | (R)-3-Hydroxyoctanoyl-[acyl-carrier protein] → H2O + Trans-Oct-2-enoyl-[acyl-carrier protein] | cytosol | 4.2.1.59 | WP_039685472.1 | -
Enoyl-[acyl-carrier-protein] reductase (NADH) (n-C8:0) | H+ + NADH + Trans-Oct-2-enoyl-[acyl-carrier protein] → NAD+ + Octanoyl-ACP (n-C8:0ACP) | cytosol | 2.3.1.- | WP_039684876.1 | -
3-oxoacyl-[acyl-carrier-protein] synthase (n-C10:0) | H+ + Malonyl-[acyl-carrier protein] + Octanoyl-ACP (n-C8:0ACP) → 3-Oxodecanoyl-[acyl-carrier protein] + Acyl carrier protein + CO2 | cytosol | 2.3.1.86 | WP_039684283.1 or WP_039685436.1 or WP_039685447.1 | -
3-oxoacyl-[acyl-carrier-protein] reductase (n-C10:0) | 3-Oxodecanoyl-[acyl-carrier protein] + H+ + NADPH ⇌ (R)-3-Hydroxydecanoyl-[acyl-carrier protein] + NADP+ | cytosol | 2.3.1.86 | WP_039682995.1 or WP_039683761.1 or WP_039685231.1 or WP_039685443.1 or WP_039686047.1 | -
3-hydroxyacyl-[acyl-carrier-protein] dehydratase (n-C10:0) | (R)-3-Hydroxydecanoyl-[acyl-carrier protein] → H2O + Trans-Dec-2-enoyl-[acyl-carrier protein] | cytosol | 4.2.1.59 | WP_039685472.1 | -
Enoyl-[acyl-carrier-protein] reductase (NADH) (n-C10:0) | H+ + NADH + Trans-Dec-2-enoyl-[acyl-carrier protein] → Decanoyl-ACP (n-C10:0ACP) + NAD+ | cytosol | 2.3.1.- | WP_039684876.1 | -
3-oxoacyl-[acyl-carrier-protein] synthase (n-C12:0) | Decanoyl-ACP (n-C10:0ACP) + H+ + Malonyl-[acyl-carrier protein] → 3-Oxododecanoyl-[acyl-carrier protein] + Acyl carrier protein + CO2 | cytosol | 2.3.1.86 | WP_039684283.1 or WP_039685436.1 or WP_039685447.1 | -
3-oxoacyl-[acyl-carrier-protein] reductase (n-C12:0) | 3-Oxododecanoyl-[acyl-carrier protein] + H+ + NADPH ⇌ (R)-3-Hydroxydodecanoyl-[acyl-carrier protein] + NADP+ | cytosol | 2.3.1.86 | WP_039682995.1 or WP_039683761.1 or WP_039685231.1 or WP_039685443.1 or WP_039686047.1 | -
3-hydroxyacyl-[acyl-carrier-protein] dehydratase (n-C12:0) | (R)-3-Hydroxydodecanoyl-[acyl-carrier protein] → H2O + Trans-Dodec-2-enoyl-[acyl-carrier protein] | cytosol | 4.2.1.59 | WP_039685472.1 | -
Enoyl-[acyl-carrier-protein] reductase (NADH) (n-C12:0) | H+ + NADH + Trans-Dodec-2-enoyl-[acyl-carrier protein] → Dodecanoyl-ACP (n-C12:0ACP) + NAD+ | cytosol | 2.3.1.- | WP_039684876.1 | -
3-oxoacyl-[acyl-carrier-protein] synthase (n-C14:0) | Dodecanoyl-ACP (n-C12:0ACP) + H+ + Malonyl-[acyl-carrier protein] → 3-Oxotetradecanoyl-[acyl-carrier protein] + Acyl carrier protein + CO2 | cytosol | 2.3.1.86 | WP_039684283.1 or WP_039685436.1 or WP_039685447.1 | -
3-oxoacyl-[acyl-carrier-protein] reductase (n-C14:0) | 3-Oxotetradecanoyl-[acyl-carrier protein] + H+ + NADPH ⇌ (R)-3-Hydroxytetradecanoyl-[acyl-carrier protein] + NADP+ | cytosol | 2.3.1.86 | WP_039682995.1 or WP_039683761.1 or WP_039685231.1 or WP_039685443.1 or WP_039686047.1 | -
3-hydroxyacyl-[acyl-carrier-protein] dehydratase (n-C14:0) | (R)-3-Hydroxytetradecanoyl-[acyl-carrier protein] → H2O + Trans-Tetradec-2-enoyl-[acyl-carrier protein] | cytosol | 4.2.1.59 | WP_039685472.1 | -
Enoyl-[acyl-carrier-protein] reductase (NADH) (n-C14:0) | H+ + NADH + Trans-Tetradec-2-enoyl-[acyl-carrier protein] → Myristoyl-ACP (n-C14:0ACP) + NAD+ | cytosol | 2.3.1.- | WP_039684876.1 | -
3-oxoacyl-[acyl-carrier-protein] synthase (n-C16:0) | H+ + Malonyl-[acyl-carrier protein] + Myristoyl-ACP (n-C14:0ACP) → 3-Oxohexadecanoyl-[acyl-carrier protein] + Acyl carrier protein + CO2 | cytosol | 2.3.1.86 | WP_039684283.1 or WP_039685436.1 or WP_039685447.1 | -
3-oxoacyl-[acyl-carrier-protein] reductase (n-C16:0) | 3-Oxohexadecanoyl-[acyl-carrier protein] + H+ + NADPH ⇌ R-3-hydroxypalmitoyl-[acyl-carrier protein] + NADP+ | cytosol | 2.3.1.86 | WP_039682995.1 or WP_039683761.1 or WP_039685231.1 or WP_039685443.1 or WP_039686047.1 | -
3-hydroxyacyl-[acyl-carrier-protein] dehydratase (n-C16:0) | R-3-hydroxypalmitoyl-[acyl-carrier protein] → H2O + Trans-Hexadec-2-enoyl-[acyl-carrier protein] | cytosol | 4.2.1.59 | WP_039685472.1 | -
Enoyl-[acyl-carrier-protein] reductase (NADH) (n-C16:0) | H+ + NADH + Trans-Hexadec-2-enoyl-[acyl-carrier protein] → NAD+ + Palmitoyl-ACP (n-C16:0ACP) | cytosol | 1.3.1.9 | WP_039684876.1 | -
3-oxoacyl-[acyl-carrier-protein] synthase (n-C18:0) | H+ + Malonyl-[acyl-carrier protein] + Palmitoyl-ACP (n-C16:0ACP) → 3-Oxooctadecanoyl-[acyl-carrier protein] + Acyl carrier protein + CO2 | cytosol | 2.3.1.41 | WP_039684283.1 or WP_039685436.1 or WP_039685447.1 | -
3-oxoacyl-[acyl-carrier-protein] reductase (n-C18:0) | 3-Oxooctadecanoyl-[acyl-carrier protein] + H+ + NADPH ⇌ (R)-3-Hydroxyoctadecanoyl-[acyl-carrier protein] + NADP+ | cytosol | 1.1.1.100 | WP_039682995.1 or WP_039683761.1 or WP_039685231.1 or WP_039685443.1 or WP_039686047.1 | -
3-hydroxyacyl-[acyl-carrier-protein] dehydratase (n-C18:0) | (R)-3-Hydroxyoctadecanoyl-[acyl-carrier protein] → H2O + Trans-octadec-2-enoyl-[acyl-carrier protein] | cytosol | 4.2.1.61 | WP_039685472.1 | -
Enoyl-[acyl-carrier-protein] reductase (NADH) (n-C18:0) | H+ + NADH + Trans-octadec-2-enoyl-[acyl-carrier protein] → NAD+ + Octadecanoyl-ACP (n-C18:0ACP) | cytosol | 1.3.1.9 | WP_039684876.1 | -
Enoyl-[acyl-carrier-protein] reductase (NADPH) (n-C18:0) | H+ + NADPH + Trans-octadec-2-enoyl-[acyl-carrier protein] → NADP+ + Octadecanoyl-ACP (n-C18:0ACP) | cytosol | 1.3.1.10 | WP_039685655.1 | -
Acyl-[acyl-carrier-protein] synthetase (n-C14:0) | Acyl carrier protein + ATP + Tetradecanoate (n-C14:0) → AMP + Myristoyl-ACP (n-C14:0ACP) + Diphosphate | cytosol | 6.2.1.20 | WP_039682743.1 | -
Acyl-[acyl-carrier-protein] synthetase  (n-C14:1) | Acyl carrier protein + ATP + Tetradecenoate (n-C14:1) → AMP + Diphosphate + Cis-tetradec-7-enoyl-[acyl-carrier protein] (n-C14:1) | cytosol | 6.2.1.20 | WP_039682743.1 | -
3-oxoacyl-[acyl-carrier-protein] synthase (n-C16:1) | H+ + Malonyl-[acyl-carrier protein] + Cis-tetradec-7-enoyl-[acyl-carrier protein] (n-C14:1) → 3-oxo-cis-palm-9-eoyl-[acyl-carrier protein] + Acyl carrier protein + CO2 | cytosol | 2.3.1.41 | WP_039684283.1 or WP_039685436.1 or WP_039685447.1 | -
3-oxoacyl-[acyl-carrier-protein] reductase (n-C16:1) | 3-oxo-cis-palm-9-eoyl-[acyl-carrier protein] + H+ + NADPH → (R)-3-hydroxy-cis-palm-9-eoyl-[acyl-carrier protein] + NADP+ | cytosol | 1.1.1.100 | WP_039682995.1 or WP_039683761.1 or WP_039685231.1 or WP_039685443.1 or WP_039686047.1 | -
3-hydroxyacyl-[acyl-carrier-protein] dehydratase (n-C16:1) | (R)-3-hydroxy-cis-palm-9-eoyl-[acyl-carrier protein] → H2O + Trans-3-cis-9-palmitoleoyl-[acyl-carrier protein] | cytosol | 4.2.1.61 | WP_039685472.1 | -
Enoyl-[acyl-carrier-protein] reductase (NADH) (n-C16:1) | H+ + NADH + Trans-3-cis-9-palmitoleoyl-[acyl-carrier protein] → Cis-hexadec-9-enoyl-[acyl-carrier protein] (n-C16:1) + NAD+ | cytosol | 1.3.1.9 | WP_039684876.1 | -
3-oxoacyl-[acyl-carrier-protein] synthase (n-C18:1) | H+ + Cis-hexadec-9-enoyl-[acyl-carrier protein] (n-C16:1) + Malonyl-[acyl-carrier protein] → 3-oxo-cis-vacc-11-enoyl-[acyl-carrier protein] + Acyl carrier protein + CO2 | cytosol | 2.3.1.179 | WP_039684283.1 or WP_039685436.1 or WP_039685447.1 | -
3-oxoacyl-[acyl-carrier-protein] reductase (n-C18:1) | 3-oxo-cis-vacc-11-enoyl-[acyl-carrier protein] + H+ + NADPH → (R)-3-hydroxy-cis-vacc-11-enoyl-[acyl-carrier protein] + NADP+ | cytosol | 1.1.1.100 | WP_039682995.1 or WP_039683761.1 or WP_039685231.1 or WP_039685443.1 or WP_039686047.1 | -
3-hydroxyacyl-[acyl-carrier-protein] dehydratase (n-C18:1) | (R)-3-hydroxy-cis-vacc-11-enoyl-[acyl-carrier protein] → H2O + Trans-3-cis-11-vacceoyl-[acyl-carrier protein] | cytosol | 4.2.1.61 | WP_039685472.1 | -
Enoyl-[acyl-carrier-protein] reductase (NADH) (n-C18:1) | H+ + NADH + Trans-3-cis-11-vacceoyl-[acyl-carrier protein] → NAD+ + Cis-octadec-11-enoyl-[acyl-carrier protein] (n-C18:1) | cytosol | 1.3.1.9 | WP_039684876.1 | -
Enoyl-[acyl-carrier-protein] reductase (NADPH) (n-C18:1) | H+ + NADPH + Trans-3-cis-11-vacceoyl-[acyl-carrier protein] → NADP+ + Cis-octadec-11-enoyl-[acyl-carrier protein] (n-C18:1) | cytosol | 1.3.1.10 | WP_039685655.1 | -
Acyl-[acyl-carrier-protein] synthetase  (n-C16:0) | Acyl carrier protein + ATP + Hexadecanoate (n-C16:0) → AMP + Palmitoyl-ACP (n-C16:0ACP) + Diphosphate | cytosol | 6.2.1.20 | WP_039682743.1 | -
Acyl-[acyl-carrier-protein] synthetase  (n-C16:1) | Acyl carrier protein + ATP + Hexadecenoate (n-C16:1) → AMP + Cis-hexadec-9-enoyl-[acyl-carrier protein] (n-C16:1) + Diphosphate | cytosol | - | WP_039682743.1 | -
Acyl-[acyl-carrier-protein] synthetase  (n-C18:1) | Acyl carrier protein + ATP + Octadecenoate (n-C18:1) → AMP + Cis-octadec-11-enoyl-[acyl-carrier protein] (n-C18:1) + Diphosphate | cytosol | - | WP_039682743.1 | -
Acyl-[acyl-carrier-protein] synthetase  (n-C18:0) | Acyl carrier protein + ATP + Octadecanoate (n-C18:0) → AMP + Octadecanoyl-ACP (n-C18:0ACP) + Diphosphate | cytosol | 6.2.1.20 | WP_039682743.1 | -
Acyl-[acyl-carrier-protein] synthetase  (n-C12:0) | Acyl carrier protein + ATP + Dodecanoate (n-C12:0) → AMP + Dodecanoyl-ACP (n-C12:0ACP) + Diphosphate | cytosol | 6.2.1. | WP_039682743.1 | -
Acyl-[acyl-carrier-protein] synthetase  (n-C10:0) | Acyl carrier protein + ATP + Decanoate (n-C10:0) → AMP + Decanoyl-ACP (n-C10:0ACP) + Diphosphate | cytosol | 6.2.1.20 | WP_039682743.1 | -
Acyl-[acyl-carrier-protein] synthetase  (n-C8:0) | Acyl carrier protein + ATP + Octanoate (n-C8:0) → AMP + Octanoyl-ACP (n-C8:0ACP) + Diphosphate | cytosol | 6.2.1. | WP_039682743.1 | -
Enoyl-[acyl-carrier-protein] reductase (NADPH) (n-C16:1) | H+ + NADPH + Trans-3-cis-9-palmitoleoyl-[acyl-carrier protein] → Cis-hexadec-9-enoyl-[acyl-carrier protein] (n-C16:1) + NADP+ | cytosol | 1.3.1.10 | WP_039685655.1 | -
Enoyl-[acyl-carrier-protein] reductase (NADPH) (n-C16:0) | H+ + NADPH + Trans-Hexadec-2-enoyl-[acyl-carrier protein] → NADP+ + Palmitoyl-ACP (n-C16:0ACP) | cytosol | 1.3.1.10 | WP_039685655.1 | -
Enoyl-[acyl-carrier-protein] reductase (NADPH) (n-C14:0) | H+ + NADPH + Trans-Tetradec-2-enoyl-[acyl-carrier protein] → Myristoyl-ACP (n-C14:0ACP) + NADP+ | cytosol | 2.3.1.86 | WP_039685655.1 | -
Enoyl-[acyl-carrier-protein] reductase (NADPH) (n-C12:0) | H+ + NADPH + Trans-Dodec-2-enoyl-[acyl-carrier protein] → Dodecanoyl-ACP (n-C12:0ACP) + NADP+ | cytosol | 2.3.1.86 | WP_039685655.1 | -
Enoyl-[acyl-carrier-protein] reductase (NADPH) (n-C10:0) | H+ + NADPH + Trans-Dec-2-enoyl-[acyl-carrier protein] → Decanoyl-ACP (n-C10:0ACP) + NADP+ | cytosol | 2.3.1.86 | WP_039685655.1 | -
Trans-2-decenoyl-ACP isomerase | Trans-Dec-2-enoyl-[acyl-carrier protein] ⇌ Cis-dec-3-enoyl-[acyl-carrier protein] (n-C10:1) | cytosol | - | - | -
3-oxoacyl-[acyl-carrier-protein] synthase (n-C12:1) | Cis-dec-3-enoyl-[acyl-carrier protein] (n-C10:1) + H+ + Malonyl-[acyl-carrier protein] → 3-oxo-cis-dodec-5-enoyl-[acyl-carrier protein] + Acyl carrier protein + CO2 | cytosol | 2.3.1.41 | WP_039684283.1 or WP_039685436.1 or WP_039685447.1 | -
3-oxoacyl-[acyl-carrier-protein] reductase (n-C12:1) | 3-oxo-cis-dodec-5-enoyl-[acyl-carrier protein] + H+ + NADPH → (R)-3-hydroxy-cis-dodec-5-enoyl-[acyl-carrier protein] + NADP+ | cytosol | 1.1.1.100 | WP_039682995.1 or WP_039683761.1 or WP_039685231.1 or WP_039685443.1 or WP_039686047.1 | -
3-hydroxyacyl-[acyl-carrier-protein] dehydratase (n-C12:1) | (R)-3-hydroxy-cis-dodec-5-enoyl-[acyl-carrier protein] → H2O + Trans-3-cis-5-dodecenoyl-[acyl-carrier protein] | cytosol | 4.2.1.61 | WP_039685472.1 | -
Enoyl-[acyl-carrier-protein] reductase (NADH) (n-C12:1) | H+ + NADH + Trans-3-cis-5-dodecenoyl-[acyl-carrier protein] → Cis-dodec-5-enoyl-[acyl-carrier protein] (n-C12:1) + NAD+ | cytosol | 1.3.1.9 | WP_039684876.1 | -
3-oxoacyl-[acyl-carrier-protein] synthase (n-C14:1) | Cis-dodec-5-enoyl-[acyl-carrier protein] (n-C12:1) + H+ + Malonyl-[acyl-carrier protein] → 3-oxo-cis-myristol-7-eoyl-[acyl-carrier protein] + Acyl carrier protein + CO2 | cytosol | 2.3.1.41 | WP_039684283.1 or WP_039685436.1 or WP_039685447.1 | -
3-oxoacyl-[acyl-carrier-protein] reductase (n-C14:1) | 3-oxo-cis-myristol-7-eoyl-[acyl-carrier protein] + H+ + NADPH → (R)-3-hydroxy-cis-myristol-7-eoyl-[acyl-carrier protein] + NADP+ | cytosol | 1.1.1.100 | WP_039682995.1 or WP_039683761.1 or WP_039685231.1 or WP_039685443.1 or WP_039686047.1 | -
3-hydroxyacyl-[acyl-carrier-protein] dehydratase (n-C14:1) | (R)-3-hydroxy-cis-myristol-7-eoyl-[acyl-carrier protein] → H2O + Trans-3-cis-7-myristoleoyl-[acyl-carrier protein] | cytosol | 4.2.1.61 | WP_039685472.1 | -
Enoyl-[acyl-carrier-protein] reductase (NADH) (n-C14:1) | H+ + NADH + Trans-3-cis-7-myristoleoyl-[acyl-carrier protein] → NAD+ + Cis-tetradec-7-enoyl-[acyl-carrier protein] (n-C14:1) | cytosol | 1.3.1.9 | WP_039684876.1 | -
Enoyl-[acyl-carrier-protein] reductase (NADPH) (n-C14:1) | H+ + NADPH + Trans-3-cis-7-myristoleoyl-[acyl-carrier protein] → NADP+ + Cis-tetradec-7-enoyl-[acyl-carrier protein] (n-C14:1) | cytosol | 1.3.1.10 | WP_039685655.1 | -
Enoyl-[acyl-carrier-protein] reductase (NADPH) (n-C12:1) | H+ + NADPH + Trans-3-cis-5-dodecenoyl-[acyl-carrier protein] → Cis-dodec-5-enoyl-[acyl-carrier protein] (n-C12:1) + NADP+ | cytosol | 1.3.1.10 | WP_039685655.1 | -
Enoyl-[acyl-carrier-protein] reductase (NADPH) (n-C8:0) | H+ + NADPH + Trans-Oct-2-enoyl-[acyl-carrier protein] → NADP+ + Octanoyl-ACP (n-C8:0ACP) | cytosol | 2.3.1.86 | WP_039685655.1 | -
Enoyl-[acyl-carrier-protein] reductase (NADPH) (n-C6:0) | H+ + NADPH + Trans-Hex-2-enoyl-[acyl-carrier protein] → Hexanoyl-ACP (n-C6:0ACP) + NADP+ | cytosol | 2.3.1.86 | WP_039685655.1 | -
Enoyl-[acyl-carrier-protein] reductase (NADPH) (n-C4:0) | But-2-enoyl-[acyl-carrier protein] + H+ + NADPH → Butyryl-ACP (n-C4:0ACP) + NADP+ | cytosol | 2.3.1.86 | WP_039685655.1 | -
D-alanine-D-alanine ligase (reversible) | 2 D-Alanine + ATP ⇌ ADP + D-Alanyl-D-alanine + H+ + Phosphate | cytosol | 6.3.2.4 | WP_039682414.1 or WP_081994879.1 | -
UDP-N-acetylmuramoyl-L-alanyl-D-glutamyl-meso-2,6-diaminopimeloyl-D-alanyl-D-alanine synthetase | D-Alanyl-D-alanine + ATP + UDP-N-acetylmuramoyl-L-alanyl-D-gamma-glutamyl-meso-2,6-diaminopimelate → ADP + H+ + Phosphate + UDP-N-acetylmuramoyl-L-alanyl-D-glutamyl-meso-2,6-diaminopimeloyl-D-alanyl-D-alanine | cytosol | 6.3.2.10 | WP_039682824.1 | -
Phospho-N-acetylmuramoyl-pentapeptide-transferase (meso-2,6-diaminopimelate) | Undecaprenyl phosphate + UDP-N-acetylmuramoyl-L-alanyl-D-glutamyl-meso-2,6-diaminopimeloyl-D-alanyl-D-alanine → Undecaprenyl-diphospho-N-acetylmuramoyl-L-alanyl-D-glutamyl-meso-2,6-diaminopimeloyl-D-alanyl-D-alanine + UMP | cytosol | 2.7.8.13 | WP_039684678.1 | -
UDP-N-acetylglucosamine-N-acetylmuramyl-(pentapeptide)pyrophosphoryl-undecaprenol N-acetylglucosamine transferase | UDP-N-acetyl-D-glucosamine + Undecaprenyl-diphospho-N-acetylmuramoyl-L-alanyl-D-glutamyl-meso-2,6-diaminopimeloyl-D-alanyl-D-alanine → H+ + Undecaprenyl-diphospho-N-acetylmuramoyl-(N-acetylglucosamine)-L-ala-D-glu-meso-2,6-diaminopimeloyl-D-ala-D-ala + UDP | cytosol | 2.4.1.227 | WP_039682451.1 | -
Ethanolamine ammonia-lyase | Ethanolamine → Acetaldehyde + Ammonium | cytosol | 4.3.1.7 | WP_039682172.1 and WP_052195210.1 | -
Fatty-acid-CoA ligase (decanoate transport via vectoral Co-A coupling) | ATP [cytosol] + CoA [cytosol] + Decanoate (n-C10:0) [periplasm] + H+ [periplasm] → AMP [cytosol] + Decanoyl-CoA (n-C10:0CoA) [cytosol] + H+ [cytosol] + Diphosphate [cytosol] | several | - | WP_039681536.1 or WP_039683372.1 or WP_052195363.1 | -
Fatty-acid-CoA thioesterase (decanoate) | Decanoyl-CoA (n-C10:0CoA) + H2O → CoA + Decanoate (n-C10:0) + H+ | cytosol | 3.1.2.2 | - | -
Fatty-acid-CoA ligase (dodecanoate transport via vectoral Co-A coupling) | ATP [cytosol] + CoA [cytosol] + Dodecanoate (n-C12:0) [periplasm] + H+ [periplasm] → AMP [cytosol] + Dodecanoyl-CoA (n-C12:0CoA) [cytosol] + H+ [cytosol] + Diphosphate [cytosol] | several | - | WP_039681536.1 or WP_039683372.1 or WP_052195363.1 | -
Fatty-acid-CoA ligase (tetradecanoate transport via vectoral Co-A coupling) | ATP [cytosol] + CoA [cytosol] + H+ [periplasm] + Tetradecanoate (n-C14:0) [periplasm] → AMP [cytosol] + H+ [cytosol] + Diphosphate [cytosol] + Tetradecanoyl-CoA (n-C14:0CoA) [cytosol] | several | - | WP_039681536.1 or WP_039683372.1 or WP_052195363.1 | -
Fatty-acid-CoA thioesterase (tetradecanoate) | H2O + Tetradecanoyl-CoA (n-C14:0CoA) → CoA + H+ + Tetradecanoate (n-C14:0) | cytosol | 3.1.2.2 | WP_039685944.1 | -
Fatty-acid-CoA ligase (tetradecenoate transport via vectoral Co-A coupling) | ATP [cytosol] + CoA [cytosol] + H+ [periplasm] + Tetradecenoate (n-C14:1) [periplasm] → AMP [cytosol] + H+ [cytosol] + Diphosphate [cytosol] + Tetradecenoyl-CoA (n-C14:1CoA) [cytosol] | several | - | WP_039681536.1 or WP_039683372.1 | -
Fatty-acid-CoA ligase (hexadecanoate transport via vectoral Co-A coupling) | ATP [cytosol] + CoA [cytosol] + H+ [periplasm] + Hexadecanoate (n-C16:0) [periplasm] → AMP [cytosol] + H+ [cytosol] + Palmitoyl-CoA (n-C16:0CoA) [cytosol] + Diphosphate [cytosol] | several | - | WP_039681536.1 or WP_039683372.1 or WP_052195363.1 | -
Fatty-acid-CoA thioesterase (hexadecanoate) | H2O + Palmitoyl-CoA (n-C16:0CoA) → CoA + H+ + Hexadecanoate (n-C16:0) | cytosol | 3.1.2.22 | WP_039685944.1 | -
Fatty-acid-CoA ligase (hexadecenoate transport via vectoral Co-A coupling) | ATP [cytosol] + CoA [cytosol] + H+ [periplasm] + Hexadecenoate (n-C16:1) [periplasm] → AMP [cytosol] + H+ [cytosol] + Hexadecenoyl-CoA (n-C16:1CoA) [cytosol] + Diphosphate [cytosol] | several | - | WP_039681536.1 or WP_039683372.1 | -
Fatty-acid-CoA thioesterase (hexadecenoate) | H2O + Hexadecenoyl-CoA (n-C16:1CoA) → CoA + H+ + Hexadecenoate (n-C16:1) | cytosol | - | WP_039685944.1 | -
Fatty-acid-CoA ligase (octadecanoate transport via vectoral Co-A coupling) | ATP [cytosol] + CoA [cytosol] + H+ [periplasm] + Octadecanoate (n-C18:0) [periplasm] → AMP [cytosol] + H+ [cytosol] + Diphosphate [cytosol] + Stearoyl-CoA (n-C18:0CoA) [cytosol] | several | - | WP_039681536.1 or WP_039683372.1 | -
Fatty-acid-CoA ligase (octadecenoate transport via vectoral Co-A coupling) | ATP [cytosol] + CoA [cytosol] + H+ [periplasm] + Octadecenoate (n-C18:1) [periplasm] → AMP [cytosol] + H+ [cytosol] + Octadecenoyl-CoA (n-C18:1CoA) [cytosol] + Diphosphate [cytosol] | several | - | WP_039681536.1 or WP_039683372.1 | -
Fatty-acid-CoA ligase (hexanoate transport via vectoral Co-A coupling) | ATP [cytosol] + CoA [cytosol] + H+ [periplasm] + Hexanoate (n-C6:0) [periplasm] → AMP [cytosol] + H+ [cytosol] + Hexanoyl-CoA (n-C6:0CoA) [cytosol] + Diphosphate [cytosol] | several | - | WP_039681536.1 or WP_039683372.1 or WP_052195363.1 | -
Fatty-acid-CoA ligase (octanoate transport via vectoral Co-A coupling) | ATP [cytosol] + CoA [cytosol] + H+ [periplasm] + Octanoate (n-C8:0) [periplasm] → AMP [cytosol] + H+ [cytosol] + Octanoyl-CoA (n-C8:0CoA) [cytosol] + Diphosphate [cytosol] | several | - | WP_039681536.1 or WP_039683372.1 or WP_052195363.1 | -
Fatty-acid-CoA thioesterase (octanoate) | H2O + Octanoyl-CoA (n-C8:0CoA) → CoA + H+ + Octanoate (n-C8:0) | cytosol | - | - | -
Glucosamine-1-phosphate N-acetyltransferase | Acetyl-CoA + D-Glucosamine 1-phosphate → N-Acetyl-D-glucosamine 1-phosphate + CoA + H+ | cytosol | 2.3.1.157 | WP_039684796.1 or WP_081995176.1 | -
UDP-N-acetylglucosamine diphosphorylase | N-Acetyl-D-glucosamine 1-phosphate + H+ + UTP → Diphosphate + UDP-N-acetyl-D-glucosamine | cytosol | 2.7.7.23 | WP_039684796.1 or WP_081995176.1 | -
UDP-N-acetylglucosamine 1-carboxyvinyltransferase | Phosphoenolpyruvate + UDP-N-acetyl-D-glucosamine → Phosphate + UDP-N-acetyl-3-O-(1-carboxyvinyl)-D-glucosamine | cytosol | 2.5.1.7 | WP_039683356.1 | -
UDP-N-acetylenolpyruvoylglucosamine reductase | H+ + NADPH + UDP-N-acetyl-3-O-(1-carboxyvinyl)-D-glucosamine → NADP+ + UDP-N-acetylmuramate | cytosol | 1.3.1.98 | WP_081994884.1 | -
UDP-N-acetylmuramoyl-L-alanine synthetase | L-Alanine + ATP + UDP-N-acetylmuramate → ADP + H+ + Phosphate + UDP-N-acetylmuramoyl-L-alanine | cytosol | 6.3.2.8 | WP_039682449.1 | -
UDP-N-acetylmuramoyl-L-alanyl-D-glutamate synthetase | ATP + D-Glutamate + UDP-N-acetylmuramoyl-L-alanine → ADP + H+ + Phosphate + UDP-N-acetylmuramoyl-L-alanyl-D-glutamate | cytosol | 6.3.2.9 | WP_081995182.1 | -
UDP-N-acetylmuramoyl-L-alanyl-D-glutamyl-meso-2,6-diaminopimelate synthetase | Meso-2,6-Diaminoheptanedioate + ATP + UDP-N-acetylmuramoyl-L-alanyl-D-glutamate → ADP + H+ + Phosphate + UDP-N-acetylmuramoyl-L-alanyl-D-gamma-glutamyl-meso-2,6-diaminopimelate | cytosol | 6.3.2.13 | WP_039686130.1 | -
Alpha-D-glucose cytidylyltransferase | CTP + D-Glucose 1-phosphate + H+ ⇌ Diphosphate + CDP-glucose | cytosol | 2.7.7.33 | - | -
CDP glucose 4 6 dehydratase | CDP-glucose → H2O + CDP-4-dehydro-6-deoxy-D-glucose | cytosol | 4.2.1.45 | - | -
CDP 4 dehydro 6 deoxyglucose reductase | H+ + NADH + CDP-4-dehydro-6-deoxy-D-glucose → H2O + NAD+ + CDP-4-dehydro-3-6-dideoxy-D-glucose | cytosol | - | - | -
CDP abequose synthase | H+ + NADH + CDP-4-dehydro-3-6-dideoxy-D-glucose → NAD+ + CDP-abequose | cytosol | - | - | -
Glucose-1-phosphate thymidylyltransferase | DTTP + D-Glucose 1-phosphate + H+ → DTDPglucose + Diphosphate | cytosol | 2.7.7.24 | WP_039685257.1 | -
DTDPglucose 4,6-dehydratase | DTDPglucose → DTDP-4-dehydro-6-deoxy-D-glucose + H2O | cytosol | 4.2.1.46 | WP_039687422.1 or WP_052195512.1 | -
DTDP-4-dehydrorhamnose 3,5-epimerase | DTDP-4-dehydro-6-deoxy-D-glucose → DTDP-4-dehydro-6-deoxy-L-mannose | cytosol | 5.1.3.13 | - | -
DTDP-4-dehydrorhamnose reductase | DTDP-4-dehydro-6-deoxy-L-mannose + H+ + NADPH → DTDP-L-rhamnose + NADP+ | cytosol | 1.1.1.133 | WP_081995380.1 | -
UTP-glucose-1-phosphate uridylyltransferase (irreversible) | D-Glucose 1-phosphate + H+ + UTP → Diphosphate + UDPglucose | cytosol | 2.7.7.9 | WP_039685282.1 | -
UDPglucose 6-dehydrogenase | H2O + 2 NAD+ + UDPglucose → 3 H+ + 2 NADH + UDP-D-glucuronate | cytosol | 1.1.1.22 | WP_039685029.1 or WP_039687583.1 | -
Glutamine-fructose-6-phosphate transaminase | D-Fructose 6-phosphate + L-Glutamine → D-Glucosamine 6-phosphate + L-Glutamate | cytosol | 2.6.1.16 | WP_039685250.1 | -
Phosphoglucosamine mutase | D-Glucosamine 1-phosphate ⇌ D-Glucosamine 6-phosphate | cytosol | 5.4.2.10 | WP_039683433.1 or WP_039684443.1 | -
Glutamate racemase | D-Glutamate ⇌ L-Glutamate | cytosol | 5.1.1.3 | WP_052195498.1 or WP_081995146.1 | -
Myo-inositol 1-phosphatase | H2O + 1D-myo-Inositol 1-phosphate → Myo-Inositol + Phosphate | cytosol | 3.1.3.25 | WP_039681610.1 | -
Murein polymerizing transglycosylase | 2 Undecaprenyl-diphospho-N-acetylmuramoyl-(N-acetylglucosamine)-L-ala-D-glu-meso-2,6-diaminopimeloyl-D-ala-D-ala → 2 H+ + Two linked disacharide pentapeptide murein units (uncrosslinked, middle of chain) + 2 Undecaprenyl diphosphate | extracellular space | - | WP_052195160.1 | -
Murein crosslinking transpeptidase 1A:(A2pm->D-ala) (periplasm) | Two linked disacharide pentapeptide murein units (uncrosslinked, middle of chain) → D-Alanine + Two disacharide linked murein units, pentapeptide crosslinked tetrapeptide (A2pm->D-ala) (middle of chain) | extracellular space | - | WP_052195160.1 | -
Murein crosslinking transpeptidase 1B:(A2pm->A2pm) (periplasm) | Two linked disacharide pentapeptide murein units (uncrosslinked, middle of chain) → D-Alanyl-D-alanine + Two disacharide linked murein units, pentapeptide corsslinked tripeptide (A2pm->A2pm) (middle of chain) | extracellular space | - | WP_052195160.1 | -
Murein polymerizing transglycosylase 2 (three linked units) | Two linked disacharide pentapeptide murein units (uncrosslinked, middle of chain) + Undecaprenyl-diphospho-N-acetylmuramoyl-(N-acetylglucosamine)-L-ala-D-glu-meso-2,6-diaminopimeloyl-D-ala-D-ala → H+ + Three linked disacharide pentapeptide murein units (uncrosslinked, middle of chain) + Undecaprenyl diphosphate | extracellular space | - | WP_052195160.1 | -
Murein crosslinking transpeptidase 1A:(A2pm->D-ala) (periplasm) | Three linked disacharide pentapeptide murein units (uncrosslinked, middle of chain) → 2 D-Alanine + Three disacharide linked murein units (pentapeptide crosslinked tetrapeptide (A2pm->D-ala) tetrapeptide corsslinked tetrapeptide (A2pm->D-ala)) (middle of chain) | extracellular space | - | WP_052195160.1 | -
Undecaprenyl-diphosphatase (periplasm) | H2O + Undecaprenyl diphosphate → H+ + Phosphate + Undecaprenyl phosphate | extracellular space | - | WP_039682643.1 | -
O-antigen Acetyl-Transferase | Acetyl-CoA + Undecaprenyl diphosphate galactose-rhamnose-mannose-abequose → CoA + Undecaprenyl diphosphate galactose-rhamnose-mannose-abequose-acetyl | cytosol | - | - | -
Undecaprenyl-diphosphatase | H2O + Undecaprenyl diphosphate → H+ + Phosphate + Undecaprenyl phosphate | cytosol | - | WP_039682643.1 or WP_052195681.1 | -
GDP-mannose phyrophosphatase | GDP-D-mannose + H2O → GMP + 2 H+ + D-Mannose 1-phosphate | cytosol | 3.6.1.21 | - | -
Mannose-1-phosphate guanylyltransferase (GDP) | GDP + H+ + D-Mannose 1-phosphate → GDP-D-mannose + Phosphate | cytosol | 2.7.7.22 | WP_039685347.1 or WP_052195504.1 | -

Subsystem: Cell Envelope Biosynthesis